One subsystem of AGORA2 Acidobacterium ailaaui PMMR2, a genome-scale metabolic model of Acidobacterium ailaaui PMMR2, version 2.01: 14 reactions and 15 genes.

- cellobiose + H2O -> 2 D-glucose in the cytosol. 1,4-beta-D-Glucan glucohydrolase (EC 3.2.1.21), encoded by N655_RS0100985 or N655_RS0109425 or N655_RS19385 or N655_RS0110125 or N655_RS0105475 or N655_RS17840 or N655_RS0107100.
- H2O + alpha-Methyl-D-glucoside <-> D-glucose + methanol in the cytosol. beta-glucosidase (methyl-alpha-D-glucoside) (EC 3.2.1.21), encoded by N655_RS17840 or N655_RS0105475 or N655_RS0107100 or N655_RS0100985 or N655_RS0109425 or N655_RS19385 or N655_RS0110125.
- H2O + beta-Methylglucoside <-> D-glucose + methanol in the cytosol. beta-glucosidase (EC 3.2.1.21), encoded by N655_RS0109425 or N655_RS0100985 or N655_RS0110125 or N655_RS19385 or N655_RS0105475 or N655_RS17840 or N655_RS0107100.
- ADP alpha-D-glucoside(2-) -> ADP + Glycogen + H+ in the cytosol. glycogen synthase (ADPGlc) (EC 2.4.1.21), encoded by N655_RS0108690.
- Glycogen + phosphate -> D-Glucose 1-phosphate in the cytosol. glycogen phosphorylase, encoded by N655_RS17115.
- CTP + D-Glucose 1-phosphate + H+ <-> CDPglucose + Diphosphate in the cytosol. Glucose-1-phosphate cytidylyltransferase (EC 2.7.7.33), encoded by N655_RS0108105.
- Trehalose <-> Maltose in the cytosol. maltose trehalose isomerase (EC 5.4.99.16), encoded by N655_RS0112930.
- Maltose + maltotriose -> D-glucose + Maltotetraose in the cytosol. Amylomaltase (maltotriose) (EC 2.4.1.25), encoded by N655_RS18940.
- Maltose + Maltotetraose -> D-glucose + maltopentaose in the cytosol. Amylomaltase (maltotetraose) (EC 2.4.1.25), encoded by N655_RS18940.
- Maltose + maltopentaose -> D-glucose + Maltohexaose in the cytosol. Amylomaltase (maltopentaose) (EC 2.4.1.25), encoded by N655_RS18940.
- Maltose + Maltohexaose -> D-glucose + maltoheptaose in the cytosol. Amylomaltase (maltohexaose) (EC 2.4.1.25), encoded by N655_RS18940.
- H2O + Maltose -> 2 D-glucose in the cytosol. Alpha-Glucosidase (EC 3.2.1.20), encoded by N655_RS17685.
- Acetyl-CoA + Maltose <-> Acetyl-maltose + CoA in the cytosol. maltose O-acetyltransferase (EC 2.3.1.79), encoded by N655_RS19810.
- H2O + Trehalose -> 2 D-glucose in the cytosol. Alpha, Alpha-Trehalase (EC 3.2.1.28), encoded by N655_RS18180 or N655_RS18180.

Subsystem: Starch and sucrose metabolism